DNA replication in Acinetobacter larvae

Class: Genetic information processing. Proteins placed by automatic annotation (unreviewed entries).

Member: ribonucleoside-diphosphate reductase (EC 1.17.4.1). Genes: BFG52_12615 (A0A1B2M1P8), BFG52_12610 (A0A1B2M1T0)
  a 2'-deoxyribonucleoside 5'-diphosphate + [thioredoxin]-disulfide + H2O = a ribonucleoside 5'-diphosphate + [thioredoxin]-dithiol [RHEA:23252]
